RNA processing > organelle machinery > RNA modification > C-to-U RNA editing > PPR-type RNA editing factor activities > RNA editing factor (CRR21)
Carpinus fangiana, MapMan bin assignment (PLAZA 5.0)

Identifier: 16.11.3.3.4.44
Parent bin: RNA processing > organelle machinery > RNA modification > C-to-U RNA editing > PPR-type RNA editing factor activities

Genes assigned to this bin (1):
- Cfa003306
